RNA processing > organelle machinery > pre-mRNA splicing > plastidial RNA splicing > group-II intron splicing > splicing factor (CRS1)
Vanilla planifolia, MapMan bin assignment (PLAZA 5.0)

Identifier: 16.11.4.1.1.8
Parent bin: RNA processing > organelle machinery > pre-mRNA splicing > plastidial RNA splicing > group-II intron splicing

Genes assigned to this bin (1):
- HPP92_006402
